Isoprenoid biosynthesis in Ammonifex degensii KC4

Genome GCF_000024605.1 (Clostridia); 8 of 18 orthologous groups present.

- GpsA, Glycerol-3-phosphate dehydrogenase (COG0240; EC 1.1.1.94): ADEG_RS03150 (WP_211204595.1, 338 aa)
- LldD, Isopentenyl-diphosphate delta-isomerase (COG1304; EC 5.3.3.2): ADEG_RS05445 (WP_015739079.1, 339 aa)
- Dxr, 1-deoxy-D-xylulose 5-phosphate reductoisomerase (COG0743; EC 1.1.1.267): ADEG_RS02970 (WP_015738612.1, 384 aa)
- IspA, Geranylgeranyl pyrophosphate synthase (COG0142; EC 2.5.1.10): ADEG_RS06380 (WP_015739249.1, 320 aa), ADEG_RS07070 (WP_015739379.1, 286 aa)
- IspE, 4-diphosphocytidyl-2-C-methyl-D-erythritol 2-phosphate synthase (COG1947; EC 2.7.1.148): ADEG_RS10595 (WP_169302577.1, 296 aa)
- IspF, 2-C-methyl-D-erythritol 2,4-cyclodiphosphate synthase (COG0245; EC 4.6.1.12): ADEG_RS12390 (WP_245527960.1, 164 aa)
- IspG, 4-hydroxy-3-methylbut-2-enyl diphosphate synthase IspG/GcpE (COG0821; EC 1.17.7.1;EC 1.17.7.3): ADEG_RS02980 (WP_015738614.1, 354 aa)
- IspH, 4-Hydroxy-3-methylbut-2-enyl diphosphate reductase IspH (COG0761; EC 1.17.7.4): ADEG_RS05790 (WP_015739141.1, 654 aa)
Not found in this genome: GlpA (COG0578), DAK1 (COG2376), GldA (COG0371), PksG (COG3425), HMG1 (COG1257), ERG12 (COG1577), ERG8 (COG3890), MVD1 (COG3407), Idi (COG1443), IspD (COG1211)
